MapMan bin: RNA processing > RNA modification > thiolation > CTU1-URM1 pathway > adenylyltransferase (CNX5)
Species: Elaeis guineensis
Database: MapMan bin assignment (PLAZA 5.0)
Identifier: 16.5.5.1.3
Parent bin: RNA processing > RNA modification > thiolation > CTU1-URM1 pathway

Genes assigned to this bin (1):
- p5.00_sc00008_p0327
